# DNA damage response > nucleotide excision repair (NER) > XPF-ERCC1 DNA repair endonuclease complex > endonuclease component XPF

Organism: Hordeum vulgare
Source: MapMan bin assignment (PLAZA 5.0)

Genes assigned to this bin (1):
- Horvu_MOREX_4H01G552900

Identifier: 14.6.4.1
Parent bin: DNA damage response > nucleotide excision repair (NER) > XPF-ERCC1 DNA repair endonuclease complex
